Heme biosynthesis in Micropruina glycogenica

Genome GCF_900289045.1 (Actinomycetota); 11 of 14 orthologous groups present.

- GlnS, Glutamyl-tRNA synthetase (COG0008; EC 6.1.1.17): MPLG2_RS01920 (WP_105184681.1, 555 aa), MPLG2_RS01935 (WP_105184684.1, 499 aa), MPLG2_RS07870 (WP_105185651.1, 301 aa)
- HemA, Glutamyl-tRNA reductase (COG0373; EC 1.2.1.70): MPLG2_RS15290 (WP_197709972.1, 418 aa)
- HemL, Glutamate-1-semialdehyde aminotransferase (COG0001; EC 5.4.3.8): MPLG2_RS00430 (WP_105184437.1, 452 aa), MPLG2_RS08100 (WP_105185690.1, 459 aa)
- HemB, Delta-aminolevulinic acid dehydratase (porphobilinogen synthase) (COG0113; EC 4.2.1.24): MPLG2_RS08095 (WP_105185689.1, 323 aa)
- HemC, Porphobilinogen deaminase (COG0181; EC 2.5.1.61): MPLG2_RS18435 (WP_158680979.1, 523 aa)
- HemD, Uroporphyrinogen-III synthase (COG1587; EC 4.2.1.75): MPLG2_RS18435 (WP_158680979.1, 523 aa)
- HemE, Uroporphyrinogen-III decarboxylase (COG0407; EC 4.1.1.37): MPLG2_RS15295 (WP_105186887.1, 367 aa)
- HemN, Coproporphyrinogen III oxidase, SAM-dependent (COG0635; EC 1.3.98.3): MPLG2_RS03220 (WP_105184900.1, 402 aa)
- HemY, Protoporphyrinogen IX oxidase (COG1232; EC 1.3.3.4): MPLG2_RS15300 (WP_105186888.1, 439 aa)
- HemH, Protoheme ferro-lyase (ferrochelatase) (COG0276; EC 4.99.1.1): MPLG2_RS15310 (WP_105186890.1, 399 aa)
- CysG2, Siroheme synthase (precorrin-2 oxidase/ferrochelatase domain) (COG1648; EC 1.3.1.76): MPLG2_RS08435 (WP_105185742.1, 157 aa), MPLG2_RS16105 (WP_105187025.1, 433 aa)
Not found in this genome: HemF (COG0408), FldA (COG0716), HemJ (COG1981)
